Organism: Rattus norvegicus (translated from human by orthology)
Evidence: text mining, prediction, high-throughput screens or automatic expansion of pathway diagrams; not curated as such by hand

Text-mined or predicted regulation:
- Cdk2 acts on [this gene product] [Sparser; PMID 28500754]
- Csnk2a2 acts on [this gene product] [NetworKIN; PMID 17570479]
- Prkacb acts on [this gene product] [NetworKIN; PMID 17570479]
- Prkcb (Protein kinase C beta type) acts on [this gene product] [NetworKIN; PMID 17570479]
- Foxa1 regulates transcription of [this gene product] [ENCODE-proximal, PAZAR, DoRothEA confidence D; PMID 21572391]
- Myc (Myc proto-oncogene protein) induces transcription of [this gene product] [ExTRI; PMID 20940401]
- Transcription factors without a cited paper, each regulates transcription of [this gene product]: A0A8I5ZMQ8 [ARACNe-GTEx, PAZAR, DoRothEA confidence D]; A6IHU9, Esr1, Fos, Gata2, Hnf4a, Spi1, Tfap2c [PAZAR, DoRothEA confidence D]; Gata3 [HOCOMOCO, PAZAR, DoRothEA confidence C]

Target: Xrcc4
Identifier: A0A8I5Y5Z6